A KEGG organism pathway
Organism: Paenibacillus riograndensis (Prokaryotes > Bacteria > Bacilli > Paenibacillus)
Derived from the reference map by orthology, which does not show that the pathway is active here.

## Reactions
  4-Hydroxy-2-oxopentanoate => Pyruvate + Acetaldehyde. Acetaldehyde + Pyruvate <=> 4-Hydroxy-2-oxopentanoate (R00750, EC 4.1.3.39). Catalysed by 4-hydroxy 2-oxovalerate aldolase: PRIO_1606.
  4-Methylcatechol => 2-Hydroxy-5-methyl-cis,cis-muconic semialdehyde. 4-Methylcatechol + Oxygen <=> 2-Hydroxy-5-methyl-cis,cis-muconic semialdehyde (R05295, EC 1.13.11.2). Catalysed by catechol 2,3-dioxygenase: catE (PRIO_2800).
  2,3-Dihydroxytoluene => 2-Hydroxy-6-keto-2,4-heptadienoate. 2,3-Dihydroxytoluene + Oxygen <=> 2-Hydroxy-6-keto-2,4-heptadienoate (R04089, EC 1.13.11.2). Catalysed by catechol 2,3-dioxygenase: catE.

The pathway described above: Xylene degradation - Paenibacillus riograndensis
KEGG pathway pri00622
Class: Metabolism > Xenobiotics biodegradation and metabolism
